FMN biosynthesis in Saccharicrinis carchari

Class: Cofactor biosynthesis. Proteins placed by automatic annotation (unreviewed entries).

Sub-pathway: FMN from riboflavin (ATP route)
Step 1 of 1: riboflavin kinase (EC 2.7.1.26); FAD synthase (EC 2.7.7.2). Genes: SAMN06265379_10278 (A0A521BUM5)
  riboflavin + ATP = FMN + ADP + H(+) [RHEA:14357]
  FMN + ATP + H(+) = FAD + diphosphate [RHEA:17237]
